Pathway: Polyketide sugar unit biosynthesis - Iamia majanohamensis
KEGG pathway ima00523
Organism: Iamia majanohamensis (Prokaryotes > Bacteria > Actinomycetota > Iamia)
The steps and any description are KEGG's general ones. This genome's genes are matched to them by orthology.
Class: Metabolism > Metabolism of terpenoids and polyketides

[dTDP-L-Rha biosynthesis, Glc-1P => dTDP-L-Rha (module M00793, partly present)]
1. D-Glucose 1-phosphate => dTDP-glucose. dTTP + D-Glucose 1-phosphate <=> Diphosphate + dTDP-glucose (R02328, EC 2.7.7.24). Catalysed by glucose-1-phosphate thymidylyltransferase: PO878_15135.
2. dTDP-glucose => dTDP-4-oxo-6-deoxy-D-glucose. dTDP-glucose <=> dTDP-4-oxo-6-deoxy-D-glucose + H2O (R06513, EC 4.2.1.46). Catalysed by dTDP-glucose 4,6-dehydratase: PO878_07670, rfbB (PO878_15125).
3. dTDP-4-oxo-6-deoxy-D-glucose => dTDP-4-dehydro-beta-L-rhamnose. Reaction R06514. No gene is listed for this step.
4. dTDP-4-dehydro-beta-L-rhamnose => dTDP-L-rhamnose. dTDP-L-rhamnose + NADP+ <=> dTDP-4-dehydro-beta-L-rhamnose + NADPH + H+ (R02777, EC 1.1.1.133). Catalysed by dTDP-4-dehydrorhamnose reductase: PO878_07760, rfbD (PO878_15120).

[Further reactions]
* dTDP-6-deoxy-beta-L-talose <=> dTDP-L-rhamnose (R10279, EC 5.1.3.25). Catalysed by dTDP-L-rhamnose 4-epimerase: PO878_17085.
